N-acetylneuraminate degradation in Enterococcus faecium DO

Class: Amino-sugar metabolism. Proteins placed by automatic annotation (unreviewed entries).

Sub-pathway: D-fructose 6-phosphate from N-acetylneuraminate
Step 3 of 5: N-acylglucosamine-6-phosphate 2-epimerase (EC 5.1.3.9). Genes: nanE2 (HMPREF0351_13038, Q3XXJ5), nanE (HMPREF0351_11464, Q3Y0G3)
  an N-acyl-D-glucosamine 6-phosphate = an N-acyl-D-mannosamine 6-phosphate [RHEA:23932]
Step 5 of 5: glucosamine-6-phosphate deaminase (EC 3.5.99.6). Genes: nagB (HMPREF0351_12382, Q3Y0E9)
  alpha-D-glucosamine 6-phosphate + H2O = beta-D-fructose 6-phosphate + NH4(+) [RHEA:12172]
